Organism: Homo sapiens
Evidence: text mining, prediction, high-throughput screens or automatic expansion of pathway diagrams; not curated as such by hand

Text-mined or predicted regulation:
1. Transcription factors without a cited paper, each regulates transcription of [this gene product]: EGR1, FOXP1, STAT1 [PAZAR, DoRothEA confidence D]

Target: SEPTIN14P20
Identifier: C0HM01
Protein name: Putative RNA-binding regulatory peptide